L-leucine degradation in Liparis tanakae

Class: Amino-acid degradation. Proteins placed by automatic annotation (unreviewed entries).

Sub-pathway: (S)-3-hydroxy-3-methylglutaryl-CoA from 3-isovaleryl-CoA
Step 1 of 3: isovaleryl-CoA dehydrogenase (EC 1.3.8.4); short-chain acyl-CoA dehydrogenase (EC 1.3.8.1). Genes: Ivd (EYF80_005597, A0A4Z2J233)
  3-methylbutanoyl-CoA + oxidized [electron-transfer flavoprotein] + H(+) = 3-methylbut-2-enoyl-CoA + reduced [electron-transfer flavoprotein] [RHEA:12276]
  hexanoyl-CoA + oxidized [electron-transfer flavoprotein] + H(+) = (2E)-hexenoyl-CoA + reduced [electron-transfer flavoprotein] [RHEA:43464]
  butanoyl-CoA + oxidized [electron-transfer flavoprotein] + H(+) = (2E)-butenoyl-CoA + reduced [electron-transfer flavoprotein] [RHEA:24004]
  pentanoyl-CoA + oxidized [electron-transfer flavoprotein] + H(+) = (2E)-pentenoyl-CoA + reduced [electron-transfer flavoprotein] [RHEA:43456]
Step 2 of 3: methylcrotonoyl-CoA carboxylase (EC 6.4.1.4). Genes: MCCC2_0 (EYF80_060769, A0A4Z2EJT4), Mccc2_1 (EYF80_060238, A0A4Z2EL90), MCCC2_1 (EYF80_023236, A0A4Z2HLW0)
  3-methylbut-2-enoyl-CoA + hydrogencarbonate + ATP = 3-methyl-(2E)-glutaconyl-CoA + ADP + phosphate + H(+) [RHEA:13589]
